# Redox homeostasis > tocopherol biosynthesis

Organism: Tarenaya hassleriana
Source: MapMan bin assignment (PLAZA 5.0)

Redox homeostasis > tocopherol biosynthesis > tyrosine aminotransferase (2):
- THA.LOC104799934
- THA.LOC104811878

Redox homeostasis > tocopherol biosynthesis > 4-hydroxyphenylpyruvate dioxygenase (HPPD) (1):
THA.LOC104815838

Redox homeostasis > tocopherol biosynthesis > homogentisate phytyltransferase (VTE2/HPT) (1):
THA.LOC104819975

Redox homeostasis > tocopherol biosynthesis > MPBQ-methyltransferase (VTE3) (3):
THA.LOC104801966 THA.LOC104804929 THA.LOC104823034

Redox homeostasis > tocopherol biosynthesis > tocopherol cyclase (VTE1/TC) (1):
THA.LOC104803808

Redox homeostasis > tocopherol biosynthesis > gamma-tocopherol methyltransferase (VTE4/TMT) (2):
THA.LOC104805718 THA.LOC104821707

Redox homeostasis > tocopherol biosynthesis > phytol kinase (VTE5) (4):
- THA.LOC104799389
- THA.LOC104799865
- THA.LOC104823195
- THA.LOC104825414

Redox homeostasis > tocopherol biosynthesis > phytyl-phosphate kinase (VTE6) (1):
- THA.LOC104813995

Identifier: 10.6
Parent bin: Redox homeostasis
Child terms with annotated genes: Redox homeostasis > tocopherol biosynthesis > tyrosine aminotransferase (2); Redox homeostasis > tocopherol biosynthesis > 4-hydroxyphenylpyruvate dioxygenase (HPPD) (1); Redox homeostasis > tocopherol biosynthesis > homogentisate phytyltransferase (VTE2/HPT) (1); Redox homeostasis > tocopherol biosynthesis > MPBQ-methyltransferase (VTE3) (3); Redox homeostasis > tocopherol biosynthesis > tocopherol cyclase (VTE1/TC) (1); Redox homeostasis > tocopherol biosynthesis > gamma-tocopherol methyltransferase (VTE4/TMT) (2); Redox homeostasis > tocopherol biosynthesis > phytol kinase (VTE5) (4); Redox homeostasis > tocopherol biosynthesis > phytyl-phosphate kinase (VTE6) (1)
